FAD biosynthesis in Galbibacter marinus

Class: Cofactor biosynthesis. Proteins placed by automatic annotation (unreviewed entries).

Sub-pathway: FAD from FMN
Step 1 of 1: FAD synthase (EC 2.7.7.2); riboflavin kinase (EC 2.7.1.26). Genes: I215_08677 (K2Q2K7)
  FMN + ATP + H(+) = FAD + diphosphate [RHEA:17237]
  riboflavin + ATP = FMN + ADP + H(+) [RHEA:14357]
